A KEGG organism pathway
Organism: Brasilonema sennae (Prokaryotes > Bacteria > Cyanobacteriota > Brasilonema)
Derived from the reference map by orthology, which does not show that the pathway is active here.
Only part of this genome's gene assignments is listed here.

Genes:
ppk1 (DP114_07630): polyphosphate kinase [K00937; EC 2.7.4.1]
groL (DP114_27635): chaperonin GroEL [K04077; EC 5.6.1.7]
groL (DP114_32045): chaperonin GroEL [K04077; EC 5.6.1.7]
DP114_01970: ATP-dependent helicase [K05592; EC 5.6.2.7]
DP114_07645: NUDIX hydrolase [K08311; EC 3.6.1.-]
DP114_32495: ribonuclease J [K12574; EC 3.1.-.-]

Name of this pathway: RNA degradation - Brasilonema sennae
KEGG pathway bsen03018
Class: Genetic Information Processing > Folding, sorting and degradation
